Pyrimidine metabolism - Thermoproteus uzoniensis
KEGG pathway tuz00240
Organism: Thermoproteus uzoniensis (Prokaryotes > Archaea > Thermoproteota > Thermoproteus)
Genes are placed on KEGG's reference pathway by orthology. The organism may not use every step.
Class: Metabolism > Nucleotide metabolism

De novo pyrimidine biosynthesis, glutamine (+ PRPP) => UMP (module M00051, complete in this genome):
(1) L-Glutamine => Carbamoyl phosphate. 2 ATP + L-Glutamine + HCO3- + H2O <=> 2 ADP + Orthophosphate + L-Glutamate + Carbamoyl phosphate (R00575, EC 6.3.5.5). Catalysed by carbamoyl-phosphate synthase large subunit: TUZN_1891; carbamoyl-phosphate synthase small subunit: TUZN_0804.
(2) Carbamoyl phosphate => N-Carbamoyl-L-aspartate. Carbamoyl phosphate + L-Aspartate <=> Orthophosphate + N-Carbamoyl-L-aspartate (R01397, EC 2.1.3.2). Catalysed by aspartate carbamoyltransferase catalytic subunit: TUZN_0435; aspartate carbamoyltransferase regulatory subunit: TUZN_0433.
(3) N-Carbamoyl-L-aspartate <=> (S)-Dihydroorotate. (S)-Dihydroorotate + H2O <=> N-Carbamoyl-L-aspartate (R01993, EC 3.5.2.3). Catalysed by dihydroorotase: TUZN_1540.
(4) (S)-Dihydroorotate <=> Orotate. (S)-Dihydroorotate + Fumarate <=> Orotate + Succinate (R01867, EC 1.3.98.1). Catalysed by dihydroorotate dehydrogenase (fumarate): TUZN_0505.
(5) Orotate + 5-Phospho-alpha-D-ribose 1-diphosphate <=> Orotidine 5'-phosphate. Orotidine 5'-phosphate + Diphosphate <=> Orotate + 5-Phospho-alpha-D-ribose 1-diphosphate (R01870, EC 2.4.2.10). Catalysed by orotate phosphoribosyltransferase: TUZN_0504.
(6) Orotidine 5'-phosphate => UMP. Orotidine 5'-phosphate <=> UMP + CO2 (R00965, EC 4.1.1.23). Catalysed by orotidine-5'-phosphate decarboxylase: TUZN_0434.

Pyrimidine ribonucleotide biosynthesis, UMP => UDP/UTP,CDP/CTP (module M00052, complete in this genome):
(1) UMP <=> UDP. ATP + UMP <=> ADP + UDP (R00158, EC 2.7.4.22). Catalysed by uridylate kinase: TUZN_1867.
(2) UDP <=> UTP. ATP + UDP <=> ADP + UTP (R00156, EC 2.7.4.6). Catalysed by nucleoside-diphosphate kinase: TUZN_2170.
(3) UTP => CTP. ATP + UTP + Ammonia <=> ADP + Orthophosphate + CTP (R00571, EC 6.3.4.2). Catalysed by CTP synthase: TUZN_1674. Alternatively: ATP + UTP + L-Glutamine + H2O <=> ADP + Orthophosphate + CTP + L-Glutamate (R00573, EC 6.3.4.2). Catalysed by CTP synthase: TUZN_1674.
(4) CTP <=> CDP. ATP + CDP <=> ADP + CTP (R00570, EC 2.7.4.6). Catalysed by nucleoside-diphosphate kinase: TUZN_2170.

Pyrimidine deoxyribonucleotide biosynthesis, UDP => dTTP (module M00938, partly present):
(1) UDP => dUDP. dUDP + Thioredoxin disulfide + H2O <=> Thioredoxin + UDP (R02018, EC 1.17.4.1). Catalysed by ribonucleoside-diphosphate reductase alpha chain: TUZN_1935.
(2) dUDP <=> dUTP. ATP + dUDP <=> ADP + dUTP (R02331, EC 2.7.4.6). Catalysed by nucleoside-diphosphate kinase: TUZN_2170.
(3) dUTP => dUMP. Reaction R02100. No gene is listed for this step.
(4) dUMP => dTMP. 5,10-Methylenetetrahydrofolate + dUMP + NADPH + H+ <=> Tetrahydrofolate + dTMP + NADP+ (R06613, EC 2.1.1.148). Catalysed by thymidylate synthase (FAD): TUZN_0548.
(5) dTMP => dTDP. ATP + dTMP <=> ADP + dTDP (R02094, EC 2.7.4.9). Catalysed by dTMP kinase: TUZN_0581.
(6) dTDP <=> dTTP. ATP + dTDP <=> ADP + dTTP (R02093, EC 2.7.4.6). Catalysed by nucleoside-diphosphate kinase: TUZN_2170.

Deoxyribonucleotide biosynthesis, ADP/GDP/CDP/UDP => dATP/dGTP/dCTP/dUTP (module M00053, partly present):
(1) ADP => dADP. dADP + Thioredoxin disulfide + H2O <=> Thioredoxin + ADP (R02017, EC 1.17.4.1). Catalysed by ribonucleoside-diphosphate reductase alpha chain: TUZN_1935.
(2) dADP => dATP. ATP + dADP <=> ADP + dATP (R01137, EC 2.7.4.6). Catalysed by nucleoside-diphosphate kinase: TUZN_2170.
(3) New starting compound: GDP => dGDP. dGDP + Thioredoxin disulfide + H2O <=> GDP + Thioredoxin (R02019, EC 1.17.4.1). Catalysed by ribonucleoside-diphosphate reductase alpha chain: TUZN_1935.
(4) dGDP => dGTP. ATP + dGDP <=> ADP + dGTP (R01857, EC 2.7.4.6). Catalysed by nucleoside-diphosphate kinase: TUZN_2170.
(5) New starting compound: CDP => dCDP. dCDP + Thioredoxin disulfide + H2O <=> Thioredoxin + CDP (R02024, EC 1.17.4.1). Catalysed by ribonucleoside-diphosphate reductase alpha chain: TUZN_1935.
(6) dCDP <=> dCTP. ATP + dCDP <=> ADP + dCTP (R02326, EC 2.7.4.6). Catalysed by nucleoside-diphosphate kinase: TUZN_2170.
(7) New starting compound: UDP => dUDP. Reaction R02018 (TUZN_1935), as in step 1 of module M00938.
(8) dUDP <=> dUTP. Reaction R02331 (TUZN_2170), as in step 2 of module M00938.

Further reactions:
Uracil => UMP. UMP + Diphosphate <=> Uracil + 5-Phospho-alpha-D-ribose 1-diphosphate (R00966, EC 2.4.2.9). Catalysed by uracil phosphoribosyltransferase: TUZN_0644.
UMP => Uridine. UMP + H2O <=> Uridine + Orthophosphate (R00963, EC 3.1.3.5). Catalysed by 5'/3'-nucleotidase: TUZN_2082, TUZN_1262.
Uridine <=> Uracil. Uridine + Orthophosphate <=> Uracil + alpha-D-Ribose 1-phosphate (R01876, EC 2.4.2.3). Catalysed by uridine phosphorylase: TUZN_1687.
dUMP => dUDP. ATP + dUMP <=> ADP + dUDP (R02098, EC 2.7.4.9). Catalysed by dTMP kinase: TUZN_0581.
dUMP => Deoxyuridine. dUMP + H2O <=> Deoxyuridine + Orthophosphate (R02102, EC 3.1.3.5). Catalysed by 5'/3'-nucleotidase: TUZN_2082, TUZN_1262.
Deoxyuridine => dUMP. ATP + Deoxyuridine <=> ADP + dUMP (R02099, EC 2.7.1.21). Catalysed by thymidine kinase: TUZN_0854.
Deoxyuridine <=> Uracil. Deoxyuridine + Orthophosphate <=> Uracil + 2-Deoxy-D-ribose 1-phosphate (R02484, EC 2.4.2.3). Catalysed by uridine phosphorylase: TUZN_1687.
dTMP => Thymidine. dTMP + H2O <=> Thymidine + Orthophosphate (R01569, EC 3.1.3.5). Catalysed by 5'/3'-nucleotidase: TUZN_2082, TUZN_1262.
Thymidine => dTMP. ATP + Thymidine <=> ADP + dTMP (R01567, EC 2.7.1.21). Catalysed by thymidine kinase: TUZN_0854.
CMP => Cytidine. CMP + H2O <=> Cytidine + Orthophosphate (R00511, EC 3.1.3.5). Catalysed by 5'/3'-nucleotidase: TUZN_2082, TUZN_1262.
CMP <=> CDP. ATP + CMP <=> ADP + CDP (R00512, EC 2.7.4.25). Catalysed by CMP/dCMP kinase: TUZN_1488.
dCMP => Deoxycytidine. dCMP + H2O <=> Deoxycytidine + Orthophosphate (R01664, EC 3.1.3.5). Catalysed by 5'/3'-nucleotidase: TUZN_2082, TUZN_1262.
dCMP <=> dCDP. ATP + dCMP <=> ADP + dCDP (R01665, EC 2.7.4.25). Catalysed by CMP/dCMP kinase: TUZN_1488.
2'-Deoxy-5-hydroxymethylcytidine-5'-diphosphate => 2'-Deoxy-5-hydroxymethylcytidine-5'-triphosphate. 2'-Deoxy-5-hydroxymethylcytidine-5'-diphosphate + ATP <=> 2'-Deoxy-5-hydroxymethylcytidine-5'-triphosphate + ADP (R00139, EC 2.7.4.6). Catalysed by nucleoside-diphosphate kinase: TUZN_2170.
Deoxycytidine => Deoxyuridine. Deoxycytidine + H2O <=> Deoxyuridine + Ammonia (R02485, EC 3.5.4.5). Catalysed by cytidine deaminase: TUZN_1588.
dCTP => dUTP. dCTP + H2O <=> dUTP + Ammonia (R02325, EC 3.5.4.13). Catalysed by dCTP deaminase: TUZN_0316.
Cytidine => Uridine. Cytidine + H2O <=> Uridine + Ammonia (R01878, EC 3.5.4.5). Catalysed by cytidine deaminase: TUZN_1588.
P1,P4-Bis(5'-uridyl) tetraphosphate => UTP. P1,P4-Bis(5'-uridyl) tetraphosphate + H2O <=> UTP + UMP (R00969, EC 3.6.1.17). Catalysed by bis(5'-nucleosidyl)-tetraphosphatase: TUZN_0609, TUZN_2151.
3'-UMP => Uridine. 3'-UMP + H2O <=> Uridine + Orthophosphate (R01877, EC 3.1.3.6). Catalysed by 5'/3'-nucleotidase: TUZN_2082, TUZN_1262.
3'-CMP => Cytidine. 3'-CMP + H2O <=> Cytidine + Orthophosphate (R02370, EC 3.1.3.6). Catalysed by 5'/3'-nucleotidase: TUZN_2082, TUZN_1262.

Modules complete in this genome:
De novo pyrimidine biosynthesis, glutamine (+ PRPP) => UMP (M00051)
Pyrimidine ribonucleotide biosynthesis, UMP => UDP/UTP,CDP/CTP (M00052)
